Organism: Actinidia chinensis
Source: MapMan bin assignment (PLAZA 5.0)

Ubiquitination complex adapter component DDB1 (1):
Actinidia07464

Component DDB2 (2):
Actinidia23246, Actinidia25162

MapMan bin: DNA damage response > nucleotide excision repair (NER) > global genome nucleotide excision repair (GG-NER) > UV-damaged DNA-binding protein (UV-DDB) heterodimer
Identifier: 14.6.1.3
Parent bin: DNA damage response > nucleotide excision repair (NER) > global genome nucleotide excision repair (GG-NER)
Child terms with annotated genes: DNA damage response > nucleotide excision repair (NER) > global genome nucleotide excision repair (GG-NER) > UV-damaged DNA-binding protein (UV-DDB) heterodimer > ubiquitination complex adapter component DDB1 (1); DNA damage response > nucleotide excision repair (NER) > global genome nucleotide excision repair (GG-NER) > UV-damaged DNA-binding protein (UV-DDB) heterodimer > component DDB2 (2)
